LPS core biosynthesis in Thermosulfuriphilus ammonigenes

Class: Bacterial outer membrane biogenesis. Proteins placed by automatic annotation (unreviewed entries).

Member: lipid IVA 3-deoxy-D-manno-octulosonic acid transferase (EC 2.4.99.12). Genes: G4V39_06745 (A0A6G7PWI8), G4V39_08875 (A0A6G7PXR5)
  lipid IVA (E. coli) + CMP-3-deoxy-beta-D-manno-octulosonate = alpha-Kdo-(2->6)-lipid IVA (E. coli) + CMP + H(+) [RHEA:28066]
